Organism: Micromonospora aurantiaca ATCC 27029, genome GCF_000145235.1 (Actinomycetota); 1 of 46 orthologous groups of one pathway present.

- Csa3, CRISPR-associated protein Csa3, CARF domain (COG3415): MICAU_RS23155 (WP_244879660.1, 372 aa), MICAU_RS25760 (WP_013288285.1, 231 aa), MICAU_RS33185 (WP_244879634.1, 66 aa)
Not found in this genome: Cas3 (COG1203), Csm5 (COG1332), Cmr4 (COG1336), Csm3 (COG1337), Cas2 (COG1343), Cas10 (COG1353), Cmr1 (COG1367), Csm2 (COG1421), Cas4 (COG1468), Csx1 (COG1517), Cas1 (COG1518), Csm4 (COG1567), Cas6 (COG1583), Cmr6 (COG1604), Cas5 (COG1688), Cmr3 (COG1769), Cas7 (COG1857), Cas3 (COG2254), Cmr5 (COG3337), Cas9 (COG3513), Cas7 (COG3649), Csm6 (COG4006), Cas4 (COG4343), Cas6a (COG5551), Cas10d (COG5930), Cas12a (COG5931), Cas3f (COG5932), Cas5f (COG5933), Cas6e (COG5934), Cas6f (COG5935), Cas7f (COG5936), Cas8a4 (COG5937), Cas8b1 (COG5938), Cas8b2 (COG5939), Cas8b3 (COG5940), Cas8c (COG5941), Cas8e (COG5942), Cas8f (COG5943), Cas8g1 (COG5944), Csb1gr7 (COG5945), Csb5gr5 (COG5946), Csc1gr5 (COG5947), Csc2gr7 (COG5948), Cse2gr11 (COG5949), Csx10gr5 (COG5950)

Pathway or system: CRISPR-Cas system.
